A KEGG organism pathway
Organism: Anoxybacterium hadale (Prokaryotes > Bacteria > Clostridia > Anoxybacterium)
Projected from a reference pathway through KEGG orthologs, so not all of it need apply to this organism.
Only part of this genome's gene assignments is listed here.

Genes
thyA (FRZ06_19945): thymidylate synthase [K00560; EC 2.1.1.45]

Name of this pathway: Folate transport and metabolism - Anoxybacterium hadale
KEGG pathway ahad04981
Class: Organismal Systems > Digestive system
